Riboflavin metabolism - Serratia bockelmannii K-L0007
KEGG pathway sboc00740
Organism: Serratia bockelmannii K-L0007
Genes are placed on KEGG's reference pathway by orthology. The organism may not use every step.
Only part of this genome's gene assignments is listed here.
Class: Metabolism > Metabolism of cofactors and vitamins

Reactions:
- GTP => 2,5-Diamino-6-(5-phospho-D-ribosylamino)pyrimidin-4(3H)-one. GTP + 4 H2O <=> Formate + 2,5-Diamino-6-(5-phospho-D-ribosylamino)pyrimidin-4(3H)-one + 2 Orthophosphate (R00425, EC 3.5.4.25). Catalysed by GTP cyclohydrolase II: ribA (ACSJLU_002630).
- 5-Amino-6-(5'-phospho-D-ribitylamino)uracil => 5-Amino-6-(1-D-ribitylamino)uracil. 5-Amino-6-(5'-phospho-D-ribitylamino)uracil + H2O <=> 5-Amino-6-(1-D-ribitylamino)uracil + Orthophosphate (R07280, EC 3.1.3.104). Catalysed by FMN hydrolase / 5-amino-6-(5-phospho-D-ribitylamino)uracil phosphatase: yigB (ACSJLU_000190).
- FMN => Riboflavin. FMN + H2O <=> Riboflavin + Orthophosphate (R00548, EC 3.1.3.102). Catalysed by FMN hydrolase / 5-amino-6-(5-phospho-D-ribitylamino)uracil phosphatase: yigB.
- Riboflavin => Reduced riboflavin. Reduced riboflavin + NADP+ <=> Riboflavin + NADPH + H+ (R05707, EC 1.5.1.41). Catalysed by NAD(P)H-flavin reductase: fre (ACSJLU_000257).
- FMN => Reduced FMN. Reduced FMN + NAD+ <=> FMN + NADH + H+ (R05705, EC 1.5.1.36, 1.5.1.41). Catalysed by flavin reductase (NADH): hpaC (ACSJLU_000585); NAD(P)H-flavin reductase: fre.
- Riboflavin => Reduced riboflavin. Reduced riboflavin + NAD+ <=> Riboflavin + NADH + H+ (R09750, EC 1.5.1.36, 1.5.1.41). Catalysed by flavin reductase (NADH): hpaC; NAD(P)H-flavin reductase: fre.
- FAD => FADH2. FADH2 + NAD+ <=> FAD + NADH + H+ (R09748, EC 1.5.1.36). Catalysed by flavin reductase (NADH): hpaC.
